# RNA processing > organelle machinery > pre-mRNA splicing > plastidial RNA splicing > splicing factor (OTP70)

Organism: Medicago truncatula
Source: MapMan bin assignment (PLAZA 5.0)

Genes assigned to this bin (1):
- Medtr3g063220

Identifier: 16.11.4.1.5
Parent bin: RNA processing > organelle machinery > pre-mRNA splicing > plastidial RNA splicing
